A KEGG organism pathway
Organism: Cryptococcus bacillisporus (Eukaryotes > Fungi > Basidiomycetes > Tremellomycetes)
The steps and any description are KEGG's general ones. This genome's genes are matched to them by orthology.

[Reaction sequence 1]
(1) (Glc)2 (GlcNAc)2 (Man)9 (Asn)1 => (Glc)1 (GlcNAc)2 (Man)9 (Asn)1. H2O + G00171 <=> D-Glucose + G00010 (R05980, EC 3.2.1.207). Catalysed by mannosyl-oligosaccharide alpha-1,3-glucosidase: I312_101571 (91981619).
(2) (Glc)1 (GlcNAc)2 (Man)9 (Asn)1 => (GlcNAc)2 (Man)9 (Asn)1. H2O + G00010 <=> D-Glucose + G00011 (R05981, EC 3.2.1.207). Catalysed by mannosyl-oligosaccharide alpha-1,3-glucosidase: I312_101571.
(3) (GlcNAc)2 (Man)9 (Asn)1 => (GlcNAc)2 (Man)8 (Asn)1. H2O + G00011 <=> D-Mannose + G10694 (R06722, EC 3.2.1.209). Catalysed by endoplasmic reticulum Man9GlcNAc2 1,2-alpha-mannosidase: I312_104627 (91984672).
(4) (GlcNAc)2 (Man)8 (Asn)1 => (GlcNAc)2 (Man)5 (Asn)1. G10694 + 3 H2O <=> G00012 + 3 D-Mannose (R12479, EC 3.2.1.113). Catalysed by mannosyl-oligosaccharide alpha-1,2-mannosidase: I312_105032 (91985077).
(5) (GlcNAc)2 (Man)5 (Asn)1 => (GlcNAc)2 (Man)9 (Asn)1. GDP-D-mannose + G10694 <=> GDP + G01813 (R08599, EC 2.4.1.232). Catalysed by alpha 1,6-mannosyltransferase: I312_100322 (91980370), I312_100972 (91981020), I312_103818 (91983863).

[Further reactions]
- (Glc)3 (GlcNAc)2 (Man)9 (PP-Dol)1 + Protein asparagine => Dolichyl diphosphate + (Glc)3 (GlcNAc)2 (Man)9 (Asn)1. Protein asparagine + G00008 <=> Dolichyl diphosphate + G00009 (R05976, EC 2.4.99.18). Catalysed by dolichyl-diphosphooligosaccharide---protein glycosyltransferase: I312_106345 (91986388); dolichyl-diphosphooligosaccharide---protein glycosyltransferase subunit 1 (ribophorin I): I312_100150 (91980198); dolichyl-diphosphooligosaccharide---protein glycosyltransferase subunit 2 (ribophorin II): I312_102158 (91982206); dolichyl-diphosphooligosaccharide---protein glycosyltransferase subunit DAD1/OST2: I312_101250 (91981298); dolichyl-diphosphooligosaccharide---protein glycosyltransferase subunit 3/6: I312_101613 (91981661); dolichyl-diphosphooligosaccharide---protein glycosyltransferase subunit DDOST/WBP1: I312_103474 (91983519).
- UDP-N-acetyl-D-glucosamine + N-Acetyl-D-glucosaminyldiphosphodolichol <=> UDP + N,N'-Chitobiosyldiphosphodolichol (R05970, EC 2.4.1.141). Catalysed by beta-1,4-N-acetylglucosaminyltransferase: I312_101600 (91981648); beta-1,4-N-acetylglucosaminyltransferase: I312_102883 (91982929).
- GDP-D-mannose + N,N'-Chitobiosyldiphosphodolichol <=> GDP + G00003 (R05972, EC 2.4.1.142). Catalysed by beta-1,4-mannosyltransferase: I312_101030 (91981078).
- GDP-D-mannose + G00003 <=> GDP + G00004 (R05973, EC 2.4.1.132). Catalysed by alpha-1,3/alpha-1,6-mannosyltransferase: I312_106754 (91986797).
- G00005 + GDP-D-mannose <=> G10526 + GDP (R06127, EC 2.4.1.131). Catalysed by alpha-1,2-mannosyltransferase: I312_100021 (91980069).
- G10526 + GDP-D-mannose <=> G00006 + GDP (R06128, EC 2.4.1.131). Catalysed by alpha-1,2-mannosyltransferase: I312_100021.
- GDP-D-mannose + G00004 <=> GDP + G00005 (R06238, EC 2.4.1.257). Catalysed by alpha-1,3/alpha-1,6-mannosyltransferase: I312_106754.
- Dolichyl phosphate D-mannose + G00006 <=> Dolichyl phosphate + G10595 (R06258, EC 2.4.1.258). Catalysed by alpha-1,3-mannosyltransferase: I312_100635 (91980683).
- Dolichyl phosphate D-mannose + G10596 <=> Dolichyl phosphate + G10597 (R06260, EC 2.4.1.260). Catalysed by alpha-1,6-mannosyltransferase: I312_102027 (91982075).
- Dolichyl phosphate D-mannose + G10597 <=> Dolichyl phosphate + G00007 (R06261, EC 2.4.1.261). Catalysed by alpha-1,2-mannosyltransferase: I312_103768 (91983813).

[Interactions and regulation (reference wiring, genes placed by orthology)]
- I312_104627 is linked to I312_105032 (relation type not given).

[Other genes on the map]
- I312_104037 (91984082): hexosaminidase [K12373; EC 3.2.1.52]

The pathway described above: Various types of N-glycan biosynthesis - Cryptococcus bacillisporus
KEGG pathway cbas00513
Class: Metabolism > Glycan biosynthesis and metabolism

[Modules complete in this genome]
- N-glycosylation by oligosaccharyltransferase (M00072)
